Organism: Coprothermobacter proteolyticus DSM 5265. Proteins placed by automatic annotation (unreviewed entries).

Member: 3-oxoacyl-[acyl-carrier-protein] reductase (EC 1.1.1.100). Genes: fabG2 (COPRO5265_1377, B5Y5Z9)
  a (3R)-hydroxyacyl-[ACP] + NADP(+) = a 3-oxoacyl-[ACP] + NADPH + H(+) [RHEA:17397]
Member: beta-ketoacyl-[acyl-carrier-protein] synthase I (EC 2.3.1.41); beta-ketoacyl-[acyl-carrier-protein] synthase II (EC 2.3.1.179). Genes: fabF (COPRO5265_0253, B5Y774)
  a fatty acyl-[ACP] + malonyl-[ACP] + H(+) = a 3-oxoacyl-[ACP] + holo-[ACP] + CO2 [RHEA:22836]
  (9Z)-hexadecenoyl-[ACP] + malonyl-[ACP] + H(+) = 3-oxo-(11Z)-octadecenoyl-[ACP] + holo-[ACP] + CO2 [RHEA:55040]

Pathway: fatty acid biosynthesis (lipid metabolism) in Coprothermobacter proteolyticus DSM 5265.
